Clusters of the STRING functional association network
Organism: Mesocricetus auratus
Each line gives the genes, then the name.

Inpp1, Impa1, Impad1, Impa2, Isyna1 -> Inositol monophosphatase-like
Rgn, LOC101826080, Idnk, Gfod1, Gfod2, Apmap -> Mixed, incl. Gfo/Idh/MocA-like oxidoreductase, C-terminal, and Shikimate kinase
Them7, Pmm2, Mocs2, Coro2b, Mocs1, Hdhd3, Acot13, Pmm1, Coro1b, Coro1c, Coro2a, Ubiad1 -> Mixed, incl. Coronin, and Phosphomannomutase
Pmm2, Coro2b, Hdhd3, Pmm1, Coro2a -> Phosphomannomutase, and This set of domains is found in various eukaryotic proteins. Function is unknown.
Enkur, Pacrgl, Pacrg, 1700012P22Rik, 1700094D03Rik, Cfap20, CUNH1orf194, Cfap126, Tekt4, CUNH9orf135, Efhb, Efhc1, Cfap52, Cfap45, Spag8, Wdr90, Mns1, Efhc2, Ribc2, Tekt3, Ccdc173 -> Axonemal microtubule, and DM10 domain
LOC101827715, Sirt3, Slc12a8, Nadk, Nit1, Nampt, Nmnat2, Fhit, Bst1, Nmnat1, Sirt5, Nmrk1, Cd38, Sirt4, Qprt, ENSMAUP00000012780, Nnt, Nmnat3, Glud1, LOC101824175, Acss1, Nudt13, Mroh6, Sirt7, Nudt15, Nadsyn1, Sirt2, Sirt6, Nadk2 -> Nicotinate and nicotinamide metabolism, and Domain of unknown function (DUF4518)
Sirt3, Nadk, Nampt, Nmnat2, Nmnat1, Sirt5, Nmrk1, Sirt4, Qprt, Nnt, Nmnat3, Glud1, Acss1, Nudt13, Mroh6, Sirt7, Nudt15, Nadsyn1, Sirt2, Sirt6, Nadk2 -> Pyridine nucleotide biosynthetic process, and Sir2 family
Nadk, Nampt, Nmnat2, Nmnat1, Nmrk1, Qprt, Nnt, Nmnat3, Nudt13, Mroh6, Nudt15, Nadsyn1, Nadk2 -> Pyridine nucleotide biosynthetic process, and dGTP catabolic process
Qprt, Nmnat3, Mroh6, Nudt15, Nadsyn1 -> Nicotinate-nucleotide diphosphorylase (carboxylating) activity, and NAD/GMP synthase
Sirt5, Sirt4, Glud1, Sirt7, Sirt2, Sirt6 -> Sir2 family
Pik3cg, Bank1, 1700042G07Rik, Pik3r6, Pik3r5 -> Phosphatidylinositol 3-kinase complex, class IB, and DBB domain
Kmo, LOC101826725, Fmo3, Uroc1, Urah, Aadacl2fm2, Aadacl2, Fmo2, Aadacl3, Aadacl4fm4, Gda, Fmo4, Fmo9, Ido1, Acmsd, LOC101841643, LOC101838830, Kynu, Gm4847, Txndc16, Uox, Allc, Aadat, Tdo2, Xdh, Foxred2, Fmo6, Amdhd1, Hal, Haao, Kyat1, Fmo1, Zxdc, Urad, Kyat3, Fmo5, Btnl10, LOC101841752, Aadacl4fm1, Aadacl4fm5, Afmid -> Mixed, incl. Tryptophan catabolism, and FMO oxidises nucleophiles
Kmo, LOC101826725, Fmo3, Aadacl2fm2, Aadacl2, Fmo2, Aadacl3, Fmo4, Fmo9, Ido1, Acmsd, LOC101841643, LOC101838830, Kynu, Gm4847, Aadat, Tdo2, Fmo6, Haao, Kyat1, Fmo1, Kyat3, Fmo5, LOC101841752, Aadacl4fm1, Aadacl4fm5, Afmid -> Tryptophan catabolism, and FMO oxidises nucleophiles
Fmo3, Aadacl2, Fmo2, Fmo4, Fmo9, LOC101838830, Fmo1, Fmo5, LOC101841752, Aadacl4fm1, Aadacl4fm5 -> FMO oxidises nucleophiles, and Nitrogen catabolite regulation of transcription
Fmo4, LOC101838830, Fmo1, Fmo5, LOC101841752 -> FMO oxidises nucleophiles, and Anandamide epoxidase activity
Kmo, Ido1, Acmsd, Kynu, Aadat, Tdo2, Haao, Kyat1, Kyat3, Afmid -> Kynurenine metabolic process
Kmo, Kynu, Aadat, Kyat1, Kyat3 -> L-kynurenine metabolic process
Urah, Gda, Uox, Allc, Xdh, Urad, Btnl10 -> Guanine catabolic process, and Transthyretin, conserved site
Inmt, Tpo, Paox, Tph1, Pnmt, Aox4, ENSMAUP00000007047, Pcbd1, Lao1, Tph2, Qdpr, Comtd1, Dbh, Comt, Il4i1, Satl1, Ddc, Ddi1, Maob, Maoa, Moxd1, Pah, Nnmt, Th, Aox3, Ido2, Sat1, Mettl11b, Hnf1a, Spr, Sat2, 4930438A08Rik, Aanat -> Mixed, incl. Metabolism of amine-derived hormones, and Phenylalanine metabolism
Inmt, Paox, Pnmt, Aox4, Comtd1, Dbh, Comt, Satl1, Ddi1, Maob, Maoa, Moxd1, Nnmt, Aox3, Sat1, Mettl11b, Sat2, Aanat -> Mixed, incl. Dopamine catabolic process, and Interconversion of polyamines
Inmt, Pnmt, Aox4, Dbh, Comt, Maob, Maoa, Moxd1, Nnmt, Aox3, Aanat -> Dopamine catabolic process, and NNMT/PNMT/TEMT family
Pnmt, Dbh, Comt, Maob, Maoa -> Dopamine catabolic process, and Epinephrine biosynthetic process
Fgf18, Tie1, Pgf, Flt1, Vegfa, Fgf11, Hgf, Fgf23, Csf1r, ENSMAUP00000009932, Pdgfb, Fgf20, Fgfr4, Fgf1, Flt3, Angpt1, Fgf10, Flt3l, Fgfr2, Fgfr3, Pdgfd, Met, Angpt4, Fgf7, Kit, Vegfb, Klb, Flt4, Fgf2, Angpt2, Fgf17, Pdgfc, Fgf22, Kdr, Vegfd, Fgf21, Kitl, Fgf8, Fgf5, Il34, Fgf3, Fgfrl1, Fgfr1, Fgf16, Fgf19, Fgf4, Tek, Pdgfra, Fgf9, Csf1, Kl, Fgf6, Pdgfrl, Fgfbp1, Pdgfa, Pir, Vegfc -> Fibroblast growth factor family, and Transmembrane receptor protein tyrosine kinase activity
Paox, Satl1, Sat1, Mettl11b, Sat2 -> Interconversion of polyamines
Fgf18, Fgf11, Fgf23, Csf1r, ENSMAUP00000009932, Fgf20, Fgfr4, Fgf1, Flt3, Fgf10, Flt3l, Fgfr2, Fgfr3, Fgf7, Kit, Klb, Fgf2, Fgf17, Fgf22, Fgf21, Kitl, Fgf8, Fgf5, Il34, Fgf3, Fgfrl1, Fgfr1, Fgf16, Fgf19, Fgf4, Fgf9, Csf1, Kl, Fgf6, Pdgfrl, Fgfbp1 -> Fibroblast growth factor family, and Fibroblast growth factor receptor activity
Tpo, Tph1, ENSMAUP00000007047, Pcbd1, Lao1, Tph2, Qdpr, Il4i1, Ddc, Pah, Th, Ido2, Hnf1a, Spr, 4930438A08Rik -> Phenylalanine metabolism, and Serotonin biosynthetic process
Lao1, Tph2, Il4i1, Ido2, 4930438A08Rik -> L-amino-acid oxidase activity, and Tryptophan 5-monooxygenase
Tph1, ENSMAUP00000007047, Qdpr, Pah, Spr -> Tetrahydrobiopterin metabolic process, and ACT domain
Pacrg, Cfap20, CUNH1orf194, Cfap126, Tekt4, Cfap52, Cfap45, Spag8, Mns1, Efhc2, Ribc2, Tekt3, Ccdc173 -> Axonemal microtubule, and Establishment of left/right asymmetry
Fgf18, Fgf23, ENSMAUP00000009932, Fgf20, Fgfr4, Fgf1, Fgf10, Fgfr2, Fgfr3, Fgf7, Fgf2, Fgf17, Fgf22, Fgf8, Fgf5, Fgf3, Fgfrl1, Fgfr1, Fgf16, Fgf19, Fgf4, Kl, Fgf6, Pdgfrl, Fgfbp1 -> FGFR2 ligand binding and activation, and Fibroblast growth factor receptor activity
LOC101822554, LOC101843930, LOC101825889, Ugt2a3, Cyp26b1, LOC101839651, LOC101842056, Hsd17b1, Cyp26a1, Srd5a3, Sult1e1, Ugt1a1, LOC101843587, Cyp2c70, Sdr9c7, Tomt, Cyp1a2, Cyp3a13, Cyp4a30b, Akr1d1, Dhrs11, LOC101831958, Cyp4b1, Hsd11b1, LOC101827747, LOC101823339, Cyp1a1, Cyp1b1, LOC101836914, LOC101837099, Cyp19a1, LOC101826326, Cyp17a1, LOC101844759, LOC101844221, Aldh1a2, Akr1c18, Srd5a2, Hsd17b2, Cyp2s1, Akr1c14, LOC101843311, Hsd17b3, LOC106021304, Hsd11b2, Ugt2b1, LOC101826941, LOC101844449, LOC101823450, Srd5a1, LOC101844897, ENSMAUP00000024979, Cyp26c1, Cyp21a1 -> Steroid hormone biosynthesis, and Cytochrome P450, E-class, group I, CYP2A-like
LOC101822554, LOC101843930, LOC101825889, Ugt2a3, Cyp26b1, Cyp26a1, Ugt1a1, Cyp2c70, Tomt, Cyp1a2, Cyp3a13, Cyp4a30b, Cyp4b1, Cyp1a1, Cyp1b1, LOC101836914, LOC101826326, LOC101844759, LOC101844221, Aldh1a2, Cyp2s1, LOC106021304, Ugt2b1, LOC101826941, ENSMAUP00000024979, Cyp26c1 -> Aromatase activity, and Glycosyltransferase family 28 C-terminal domain
LOC101822554, Ugt2a3, Cyp26b1, Cyp26a1, Ugt1a1, Cyp2c70, Tomt, Cyp1a2, Cyp3a13, Cyp4a30b, Cyp1a1, Cyp1b1, LOC101836914, LOC101826326, LOC101844221, Aldh1a2, Cyp2s1, LOC106021304, Ugt2b1, LOC101826941, Cyp26c1 -> Cytochrome P450, conserved site, and Glycosyltransferase family 28 C-terminal domain
Ugt2a3, Cyp26b1, Cyp26a1, Cyp2c70, Cyp1a2, Cyp3a13, Cyp4a30b, LOC101836914, LOC101826326, LOC101844221, Aldh1a2, Cyp2s1, LOC106021304, Ugt2b1, LOC101826941, Cyp26c1 -> Mixed, incl. Retinoic acid 4-hydroxylase activity, and Cytochrome P450, E-class, group I, CYP2A-like
Ugt2a3, Cyp26b1, Cyp26a1, Cyp2c70, Cyp1a2, Cyp3a13, LOC101836914, Aldh1a2, Cyp2s1, Ugt2b1, Cyp26c1 -> Mixed, incl. Retinoic acid 4-hydroxylase activity, and Biosynthesis of maresin-like SPMs
Ugt2a3, Cyp1a2, Cyp3a13, Cyp2s1, Cyp26c1 -> Estrogen 16-alpha-hydroxylase activity, and thromboxane-A synthase activity
Fgf18, Fgf23, ENSMAUP00000009932, Fgf20, Fgfr4, Fgf1, Fgfr2, Fgfr3, Fgf7, Fgf2, Fgf17, Fgf22, Fgf8, Fgf5, Fgf3, Fgfrl1, Fgfr1, Fgf19, Kl -> Phospholipase C-mediated cascade; FGFR2, and Fibroblast growth factor receptor activity
LOC101842056, Hsd17b1, Srd5a3, Sult1e1, LOC101843587, Sdr9c7, Akr1d1, Dhrs11, LOC101831958, Hsd11b1, LOC101827747, LOC101823339, LOC101837099, Cyp19a1, Cyp17a1, Akr1c18, Srd5a2, Hsd17b2, Akr1c14, LOC101843311, Hsd17b3, Hsd11b2, Srd5a1, Cyp21a1 -> Steroid dehydrogenase activity, and Steroidogenesis
Srd5a3, Akr1d1, Hsd11b1, LOC101827747, LOC101823339, LOC101837099, Cyp19a1, Cyp17a1, Akr1c18, Srd5a2, LOC101843311, Hsd17b3, Hsd11b2, Srd5a1, Cyp21a1 -> Enone reductase activity, and Glucocorticoid biosynthesis
Srd5a3, Akr1d1, LOC101827747, LOC101837099, Cyp19a1, Cyp17a1, Srd5a2, LOC101843311, Hsd17b3, Srd5a1 -> Androgen biosynthesis, and delta4-3-oxosteroid 5beta-reductase activity
